Trehalose biosynthesis in Micromonospora wenchangensis

Class: Glycan biosynthesis. Proteins placed by automatic annotation (unreviewed entries).

Member: trehalose-phosphatase (EC 3.1.3.12). Genes: B5D80_12340 (A0A246RNM3)
  alpha,alpha-trehalose 6-phosphate + H2O = alpha,alpha-trehalose + phosphate [RHEA:23420]
Other members. Genes: B5D80_19115 (A0A246RJ88)
